Nitrogen metabolism in Idiomarina baltica OS145
Subsystem of EMBL GEMs Idiomarina baltica OS145, a genome-scale metabolic model of Idiomarina baltica OS145. It holds 3 reactions and 1 gene.
The model file names no subsystems; reactions are grouped by the subsystem or pathway that their identifiers have in BiGG, VMH, KEGG or MetaCyc, so a group may be only a fragment of its pathway.

reaction | equation | compartment | EC | gene rule | PMID
AGMDA: Agmatine deaminase | Agmatine + H2O → H+ + Ammonium + N-Carbamoylputrescine | cytosol | 3.5.3.12 | WP_040488135.1 | -
CBPAH: N-carbamoylputrescine amidohydrolase | 2 H+ + 2 H2O + N-Carbamoylputrescine → Bicarbonate + Ammonium + Putrescine | cytosol | - | - | -
CYNTAH: Cyanate aminohydrolase | Cyanate + 3 H+ + Bicarbonate → 2 CO2 + Ammonium | cytosol | 4.2.1.104 | - | -